Tryptophan metabolism in Exiguobacterium aurantiacum DSM 6208
Subsystem of AGORA2 Exiguobacterium aurantiacum DSM 6208, a genome-scale metabolic model of Exiguobacterium aurantiacum DSM 6208, version 2.01. It holds 12 reactions and 13 genes.

reaction | equation | compartment | EC | gene rule | PMID
Acetyl Coenzyme A C-Acetyltransferase | 2 Acetyl-CoA <-> Acetoacetyl-CoA + CoA | cytosol | 2.3.1.9 | g.241173.CDS.1483 or g.241173.CDS.1483 | -
anthranilate synthase | chorismate + L-glutamine -> anthranilate + L-glutamate + H+ + Pyruvate | cytosol | 4.1.3.27 | g.241173.CDS.1060 and (g.241173.CDS.1900 or g.241173.CDS.87) | -
anthranilate phosphoribosyltransferase | anthranilate + 5-Phospho-alpha-D-ribose 1-diphosphate -> Diphosphate + N-(5-Phospho-D-ribosyl)anthranilate | cytosol | 2.4.2.18 | g.241173.CDS.394 | -
phosphoribosylanthranilate isomerase | N-(5-Phospho-D-ribosyl)anthranilate <-> 1-(2-Carboxyphenylamino)-1-deoxy-D-ribulose 5-phosphate | cytosol | 5.3.1.24 | g.241173.CDS.205 | -
indole-3-glycerol-phosphate synthase | 1-(2-Carboxyphenylamino)-1-deoxy-D-ribulose 5-phosphate + H+ -> C-(3-Indolyl)-glycerol 3-phosphate + CO2 + H2O | cytosol | 4.1.1.48 | g.241173.CDS.78 | -
tryptophan synthase (indoleglycerol phosphate) | C-(3-Indolyl)-glycerol 3-phosphate + L-serine -> Glyceraldehyde 3-phosphate + H2O + L-tryptophan | cytosol | 4.2.1.20 | (g.241173.CDS.15 and g.241173.CDS.757) or g.241173.CDS.2371 | -
L-Tryptophan:Oxygen 2, 3-Oxidoreductase (Decyclizing) | O2 + L-tryptophan -> N-formyl-L-kynurenine | cytosol | 1.13.11.11, 1.13.11.52 | g.241173.CDS.386 or g.241173.CDS.386 | -
N-Formyl-L-Kynurenine Amidohydrolase | N-formyl-L-kynurenine + H2O -> L-kynurenine + Formate + H+ | cytosol | 3.5.1.9 | g.241173.CDS.712 | -
tryptophan synthase (indoleglycerol phosphate) | C-(3-Indolyl)-glycerol 3-phosphate -> Glyceraldehyde 3-phosphate + Indole | cytosol | 4.1.2.8, 4.2.1.20 | (g.241173.CDS.757 and g.241173.CDS.15) or g.241173.CDS.2371 | -
tryptophan synthase (indole) | Indole + L-serine -> H2O + L-tryptophan | cytosol | 4.2.1.122, 4.2.1.20 | (g.241173.CDS.757 and g.241173.CDS.15) or g.241173.CDS.2371 | -
anthranilate synthase 2 | chorismate + Ammonium -> anthranilate + H2O + H+ + Pyruvate | cytosol | 4.1.3.27 | (g.241173.CDS.1900 or g.241173.CDS.87) and g.241173.CDS.1060 | -
3-Hydroxy-L-Kynurenine Hydrolase | H2O + 3-hydroxy-L-kynurenine -> 3-hydroxyanthranilate + L-alanine | cytosol | 3.7.1.3 | g.241173.CDS.110 | -

Genes: g.241173.CDS.1483, g.241173.CDS.394, g.241173.CDS.1060, g.241173.CDS.1900, g.241173.CDS.87, g.241173.CDS.712, g.241173.CDS.110, g.241173.CDS.78, g.241173.CDS.205, g.241173.CDS.386, g.241173.CDS.15, g.241173.CDS.757, g.241173.CDS.2371